Glycine, serine and threonine metabolism - Fomitiporia mediterranea
KEGG pathway fme00260
Organism: Fomitiporia mediterranea (Eukaryotes > Fungi > Basidiomycetes > Agaricomycetes)
Derived from the reference map by orthology, which does not show that the pathway is active here.
Class: Metabolism > Amino acid metabolism

Threonine biosynthesis, aspartate => homoserine => threonine (module M00018, complete in this genome)
1. L-Aspartate => 4-Phospho-L-aspartate. ATP + L-Aspartate <=> ADP + 4-Phospho-L-aspartate (R00480, EC 2.7.2.4). Catalysed by aspartate kinase: FOMMEDRAFT_165962.
2. 4-Phospho-L-aspartate => L-Aspartate 4-semialdehyde. L-Aspartate 4-semialdehyde + Orthophosphate + NADP+ <=> 4-Phospho-L-aspartate + NADPH + H+ (R02291, EC 1.2.1.11). Catalysed by aspartate-semialdehyde dehydrogenase: FOMMEDRAFT_89545.
3. L-Aspartate 4-semialdehyde <=> L-Homoserine. L-Homoserine + NAD+ <=> L-Aspartate 4-semialdehyde + NADH + H+ (R01773, EC 1.1.1.3). Catalysed by homoserine dehydrogenase: FOMMEDRAFT_143345. Alternatively: L-Homoserine + NADP+ <=> L-Aspartate 4-semialdehyde + NADPH + H+ (R01775, EC 1.1.1.3). Catalysed by homoserine dehydrogenase: FOMMEDRAFT_143345.
4. L-Homoserine => O-Phospho-L-homoserine. ATP + L-Homoserine <=> ADP + O-Phospho-L-homoserine (R01771, EC 2.7.1.39). Catalysed by homoserine kinase: FOMMEDRAFT_19476.
5. O-Phospho-L-homoserine => L-Threonine. O-Phospho-L-homoserine + H2O <=> L-Threonine + Orthophosphate (R01466, EC 4.2.3.1). Catalysed by threonine synthase: FOMMEDRAFT_141203.

Glycine cleavage system (module M00621, complete in this genome)
1. Glycine + Lipoylprotein <=> [Protein]-S8-aminomethyldihydrolipoyllysine + CO2 (R03425, EC 1.4.4.2). Catalysed by glycine cleavage system P protein (glycine dehydrogenase): FOMMEDRAFT_96005.
2. [Protein]-S8-aminomethyldihydrolipoyllysine + Tetrahydrofolate <=> Dihydrolipoylprotein + 5,10-Methylenetetrahydrofolate + Ammonia (R04125, EC 2.1.2.10). Catalysed by glycine cleavage system T protein (aminomethyltransferase): FOMMEDRAFT_92846.
3. Dihydrolipoylprotein => Lipoylprotein. Dihydrolipoylprotein + NAD+ <=> Lipoylprotein + NADH + H+ (R03815, EC 1.8.1.4). Catalysed by dihydrolipoyl dehydrogenase: FOMMEDRAFT_120573.
4. From the substrate of step 2: Glycine + Tetrahydrofolate => Ammonia + 5,10-Methylenetetrahydrofolate. Glycine + Tetrahydrofolate + NAD+ <=> 5,10-Methylenetetrahydrofolate + Ammonia + CO2 + NADH + H+ (R01221, EC 1.4.1.27). Catalysed by glycine cleavage system P protein (glycine dehydrogenase): FOMMEDRAFT_96005; dihydrolipoyl dehydrogenase: FOMMEDRAFT_120573; glycine cleavage system T protein (aminomethyltransferase): FOMMEDRAFT_92846; glycine cleavage system H protein: FOMMEDRAFT_19206.

Cysteine biosynthesis, homocysteine + serine => cysteine (module M00338, complete in this genome)
1. L-Serine + L-Homocysteine => L-Cystathionine. L-Serine + L-Homocysteine <=> L-Cystathionine + H2O (R01290, EC 4.2.1.22). Catalysed by cystathionine beta-synthase: FOMMEDRAFT_137745.
2. L-Cystathionine <=> L-Cysteine. L-Cystathionine + H2O <=> L-Cysteine + Ammonia + 2-Oxobutanoate (R01001, EC 4.4.1.1). Catalysed by cystathionine gamma-lyase: FOMMEDRAFT_166049, FOMMEDRAFT_77828.

Betaine degradation, bacteria, betaine => pyruvate (module M00975, partly present)
1. Betaine => N,N-Dimethylglycine. Reaction R13016. No gene is listed for this step.
2. N,N-Dimethylglycine => Sarcosine. Reaction R01564 or R01565 or R13028. No gene is listed for this step.
3. Sarcosine => Glycine. Sarcosine + H2O + Oxygen <=> Glycine + Formaldehyde + Hydrogen peroxide (R00610, EC 1.5.3.1). Catalysed by sarcosine oxidase / L-pipecolate oxidase: FOMMEDRAFT_131031.
4. Glycine <=> L-Serine. 5,10-Methylenetetrahydrofolate + Glycine + H2O <=> Tetrahydrofolate + L-Serine (R00945, EC 2.1.2.1). Catalysed by glycine hydroxymethyltransferase: FOMMEDRAFT_152857.
5. L-Serine => Pyruvate. L-Serine <=> Pyruvate + Ammonia (R00220, EC 4.3.1.17, 4.3.1.19). Catalysed by threonine dehydratase: FOMMEDRAFT_20124; L-serine/L-threonine ammonia-lyase: FOMMEDRAFT_132126.

Serine biosynthesis, glycerate-3P => serine (module M00020, partly present)
1. 3-Phospho-D-glycerate <=> 3-Phosphonooxypyruvate. 3-Phospho-D-glycerate + NAD+ <=> 3-Phosphonooxypyruvate + NADH + H+ (R01513, EC 1.1.1.95). Catalysed by D-3-phosphoglycerate dehydrogenase / 2-oxoglutarate reductase: FOMMEDRAFT_106546.
2. 3-Phosphonooxypyruvate <=> O-Phospho-L-serine. O-Phospho-L-serine + 2-Oxoglutarate <=> 3-Phosphonooxypyruvate + L-Glutamate (R04173, EC 2.6.1.52). Catalysed by phosphoserine aminotransferase: FOMMEDRAFT_119183.
3. O-Phospho-L-serine => L-Serine. Reaction R00582. No gene is listed for this step.

Further reactions
  Betaine aldehyde => Betaine. Betaine aldehyde + NAD+ + H2O <=> Betaine + NADH + 2 H+ (R02565, EC 1.2.1.8). Catalysed by aldehyde dehydrogenase family 7 member A1: FOMMEDRAFT_109130.
  Betaine aldehyde => Betaine. Betaine aldehyde + NADP+ + H2O <=> Betaine + NADPH + 2 H+ (R02566, EC 1.2.1.8). Catalysed by aldehyde dehydrogenase family 7 member A1: FOMMEDRAFT_109130.
  L-Threonine <=> Glycine. L-Threonine <=> Glycine + Acetaldehyde (R00751, EC 4.1.2.48). Catalysed by threonine aldolase: FOMMEDRAFT_146323.
  Glycine => Glyoxylate. Glycine + H2O + Oxygen <=> Glyoxylate + Ammonia + Hydrogen peroxide (R00366, EC 1.4.3.3). Catalysed by D-amino-acid oxidase: FOMMEDRAFT_154908, FOMMEDRAFT_161622.
  Aminoacetone => Methylglyoxal. Aminoacetone + H2O + Oxygen <=> Methylglyoxal + Ammonia + Hydrogen peroxide (R02529, EC 1.4.3.21). Catalysed by primary-amine oxidase: FOMMEDRAFT_126935.
  Glycine <=> Glyoxylate. Glycine + 2-Oxoglutarate <=> Glyoxylate + L-Glutamate (R00372, EC 2.6.1.44). Catalysed by alanine-glyoxylate transaminase / serine-glyoxylate transaminase / serine-pyruvate transaminase: FOMMEDRAFT_16209.
  Glycine => 5-Aminolevulinate. Succinyl-CoA + Glycine <=> 5-Aminolevulinate + CoA + CO2 (R00830, EC 2.3.1.37). Catalysed by 5-aminolevulinate synthase: FOMMEDRAFT_110564.
  Glycine <=> L-Allothreonine. L-Allothreonine <=> Glycine + Acetaldehyde (R06171, EC 4.1.2.48). Catalysed by threonine aldolase: FOMMEDRAFT_146323.
  L-Allothreonine => L-2-Amino-3-oxobutanoic acid. L-Allothreonine + NADP+ <=> L-2-Amino-3-oxobutanoic acid + NADPH + H+ (R10851, EC 1.1.1.381). Catalysed by 3-hydroxy acid dehydrogenase / malonic semialdehyde reductase: FOMMEDRAFT_119257.
  L-Threonine => 2-Oxobutanoate. L-Threonine <=> 2-Oxobutanoate + Ammonia (R00996, EC 4.3.1.19). Catalysed by threonine dehydratase: FOMMEDRAFT_20124; L-serine/L-threonine ammonia-lyase: FOMMEDRAFT_132126.
  L-Serine <=> Hydroxypyruvate. L-Serine + Pyruvate <=> Hydroxypyruvate + L-Alanine (R00585, EC 2.6.1.51). Catalysed by alanine-glyoxylate transaminase / serine-glyoxylate transaminase / serine-pyruvate transaminase: FOMMEDRAFT_16209.
  L-Serine <=> Glycine. L-Serine + Glyoxylate <=> Hydroxypyruvate + Glycine (R00588, EC 2.6.1.45). Catalysed by alanine-glyoxylate transaminase / serine-glyoxylate transaminase / serine-pyruvate transaminase: FOMMEDRAFT_16209.
  D-Serine <=> Pyruvate. D-Serine <=> Pyruvate + Ammonia (R00221, EC 4.3.1.18). Catalysed by D-serine ammonia-lyase: FOMMEDRAFT_140172.
  L-Serine => L-Cysteine. L-Serine + Hydrogen sulfide <=> L-Cysteine + H2O (R00891, EC 4.2.1.22). Catalysed by cystathionine beta-synthase: FOMMEDRAFT_137745.
  L-Serine => Phosphatidylserine. CDP-diacylglycerol + L-Serine <=> CMP + Phosphatidylserine (R01800, EC 2.7.8.8). Catalysed by CDP-diacylglycerol---serine O-phosphatidyltransferase: FOMMEDRAFT_119111.
  L-Serine => L-Tryptophan. L-Serine + Indoleglycerol phosphate <=> L-Tryptophan + D-Glyceraldehyde 3-phosphate + H2O (R02722, EC 4.2.1.20). Catalysed by tryptophan synthase: FOMMEDRAFT_103848.
  D-Glycerate <=> Hydroxypyruvate. D-Glycerate + NAD+ <=> Hydroxypyruvate + NADH + H+ (R01388, EC 1.1.1.81). Catalysed by glyoxylate/hydroxypyruvate reductase: FOMMEDRAFT_92415.
  D-Glycerate <=> Hydroxypyruvate. D-Glycerate + NADP+ <=> Hydroxypyruvate + NADPH + H+ (R01392, EC 1.1.1.79, 1.1.1.81). Catalysed by glyoxylate/hydroxypyruvate reductase: FOMMEDRAFT_92415.
  D-Glycerate => 3-Phospho-D-glycerate. ATP + D-Glycerate <=> ADP + 3-Phospho-D-glycerate (R01514, EC 2.7.1.31). Catalysed by D-glycerate 3-kinase: FOMMEDRAFT_101486.
  2-Phospho-D-glycerate <=> 3-Phospho-D-glycerate (R01518, EC 5.4.2.11, 5.4.2.12). Catalysed by 2,3-bisphosphoglycerate-independent phosphoglycerate mutase: FOMMEDRAFT_24789; 2,3-bisphosphoglycerate-dependent phosphoglycerate mutase: FOMMEDRAFT_109491.

Modules complete in this genome
  Cysteine biosynthesis, homocysteine + serine => cysteine (M00338)
  Threonine biosynthesis, aspartate => homoserine => threonine (M00018)
  Glycine cleavage system (M00621)
